Metabolic network rhea_BACSU of Bacillus subtilis (strain 168): one group of reactions.

- lipoyl synthase: 2 oxidized [2Fe-2S]-[ferredoxin] + [[Fe-S] cluster scaffold protein carrying a second [4Fe-4S](2+) cluster] + N(6)-octanoyl-L-lysyl-[protein] + 2 S-adenosyl-L-methionine <=> 2 reduced [2Fe-2S]-[ferredoxin] + N(6)-[(R)-dihydrolipoyl]-L-lysyl-[protein] + [[Fe-S] cluster scaffold protein] + 2 5'-deoxyadenosine + 2 hydrogen sulfide + 4 Fe(3+) + 2 L-methionine [generic compartment 1]. Genes: lipA
- biotin synthase: (4R,5S)-dethiobiotin + 2 reduced [2Fe-2S]-[ferredoxin] + (sulfur carrier)-SH + 2 S-adenosyl-L-methionine <=> 2 oxidized [2Fe-2S]-[ferredoxin] + (sulfur carrier)-H + 2 5'-deoxyadenosine + biotin + 2 L-methionine [generic compartment 1]. Genes: bioB
- tRNA uracil 4-sulfurtransferase: 2 oxidized [2Fe-2S]-[ferredoxin] + [ThiI sulfur-carrier protein]-L-cysteine + a 4-thiouridine in tRNA + diphosphate + AMP <=> 2 reduced [2Fe-2S]-[ferredoxin] + [ThiI sulfur-carrier protein]-S-sulfanyl-L-cysteine + a uridine in tRNA + ATP [generic compartment 1]. Genes: trmG
- 3-oxoacid CoA-transferase: succinyl-CoA + a 3-oxo acid <=> succinate + a 3-oxoacyl-CoA [generic compartment 1]. Genes: scoA or scoB
- thiazole synthase: [ThiS sulfur-carrier protein]-C-terminal Gly-Gly + 2-[(2R,5Z)-2-carboxy-4-methylthiazol-5(2H)-ylidene]ethyl phosphate + 2 H2O <=> [ThiS sulfur-carrier protein]-C-terminal-Gly-aminoethanethioate + 2-iminoacetate + 1-deoxy-D-xylulose 5-phosphate [generic compartment 1]. Genes: thiG
- molybdopterin synthase: 2 [molybdopterin-synthase sulfur-carrier protein]-C-terminal Gly-Gly + molybdopterin <=> cyclic pyranopterin phosphate + 2 [molybdopterin-synthase sulfur-carrier protein]-C-terminal-Gly-aminoethanethioate + H2O [generic compartment 1]. Genes: moaE
- tRNA-2-methylthio-N(6)-dimethylallyladenosine synthase: N(6)-dimethylallyladenosine(37) in tRNA + (sulfur carrier)-SH + AH2 + 2 S-adenosyl-L-methionine <=> 2-methylsulfanyl-N(6)-dimethylallyladenosine(37) in tRNA + (sulfur carrier)-H + S-adenosyl-L-homocysteine + 5'-deoxyadenosine + A + L-methionine [generic compartment 1]. Genes: miaB
- tRNA (N(6)-L-threonylcarbamoyladenosine(37)-C(2))-methylthiotransferase: N(6)-L-threonylcarbamoyladenosine(37) in tRNA + (sulfur carrier)-SH + AH2 + 2 S-adenosyl-L-methionine <=> 2-methylsulfanyl-N(6)-L-threonylcarbamoyladenosine(37) in tRNA + (sulfur carrier)-H + S-adenosyl-L-homocysteine + 5'-deoxyadenosine + A + L-methionine [generic compartment 1]. Genes: mtaB
- cysteine desulfurase: (sulfur carrier)-SH + L-alanine <=> (sulfur carrier)-H + L-cysteine [generic compartment 1]. Genes: iscSA or iscSB or nifS or sufS
- tRNA-uridine 2-sulfurtransferase: L-cysteinyl-[protein] + 2-thiouridine(34) in tRNA + diphosphate + AMP + A <=> S-sulfanyl-L-cysteinyl-[protein] + uridine(34) in tRNA + AH2 + ATP [generic compartment 1]. Genes: mnmA

Group: Transferases: transferring sulfur-containing groups (EC 2.8)
